Organism: Phenylobacterium kunshanense. Proteins placed by automatic annotation (unreviewed entries).

Sub-pathway: heme A from heme O
Step 1 of 1: heme a synthase (EC 1.17.99.9). Genes: ctaA (DJ019_01420, A0A328BS71)
  Fe(II)-heme o + 2 A + H2O = Fe(II)-heme a + 2 AH2 [RHEA:63388]

Pathway: heme A biosynthesis (porphyrin-containing compound metabolism) in Phenylobacterium kunshanense.
